AGORA2 Streptococcus pasteurianus ATCC 43144: Reactions with no subsystem
Organism: Streptococcus pasteurianus ATCC 43144
2 reactions and 5 genes.

1. ATP synthase (four protons for one ATP), EC 3.6.3.14
   ADP [cytosol] + 4 H+ [extracellular space] + phosphate [cytosol] → ATP [cytosol] + H2O [cytosol] + 3 H+ [cytosol]
   Genes: SGPB_RS03550 and SGPB_RS03535 and SGPB_RS03540 and unknown gene and SGPB_RS03530 and unknown genes and SGPB_RS03545

2. bio1
   0.0030965 10-Formyltetrahydrofolate + 0.0030965 2-Demethylmenaquinone 8 + 0.0030965 5-Methyltetrahydrofolate + 0.0030965 acyl carrier protein + 0.025011 Peptidoglycan polymer (n subunits) + 0.0030965 Adenosylcobalamin + 0.42793 L-alanine + 0.0030965 S-Adenosyl-L-methionine + 0.2467 L-arginine + 0.20083 L-asparagine + 0.20083 L-aspartate + 40.1102 ATP + 0.0030965 calcium(2+) + 0.0030965 Chloride + 0.010648 cardiolipin (tetraoctadecanoyl, n-C18:0) + 0.010648 cardiolipin (14-methyl-hexadecanoyl, anteiso-C17) + 0.010648 cardiolipin (15-methyl-hexadecanoyl, iso-C17) + 0.0030965 CoA + 0.0030965 Co2+ + 0.084104 CTP + 0.0030965 Cu2+ + 0.076147 L-cysteine + 0.02006 dATP + 0.011985 dCTP + 0.011985 dGTP + DNA replication + 0.02006 dTTP + 0.0030965 FAD + 0.0030965 Fe2+ + 0.0030965 Fe3+ + 0.21909 L-glutamine + 0.21909 L-glutamate + 0.50987 Glycine + 0.001806 glycerol teichoic acid (n=45), linked, unsubstituted + 0.001806 glycerol teichoic acid (n=45), linked, D-ala substituted + 0.001806 glycerol teichoic acid (n=45), linked, glucose substituted + 0.0030965 Reduced glutathione + 0.13541 GTP + 35.5403 H2O + 0.079264 L-histidine + 0.2418 L-isoleucine + 0.0030965 potassium + 0.37539 L-leucine + 0.28544 L-lysine + 0.1278 L-methionine + 0.0030965 magnesium + 0.0030965 Mn2+ + 0.0030965 Menaquinone 8 + 0.0030965 NAD+ + 0.0030965 NADP+ + 0.010648 phosphatidylethanolamine (dioctadecanoyl, n-C18:0) + 0.010648 Phosphatidylethanolamine (14-methyl-hexadecanoyl, anteiso-C17) + 0.010648 Phosphatidylethanolamine (15-methyl-hexadecanoyl, iso-C17) + 0.010648 Phosphatidylglycerol (dioctadecanoyl, n-C18:0) + 0.010648 Phosphatidylglycerol (14-methyl-hexadecanoyl, anteiso-C17) + 0.010648 Phosphatidylglycerol (15-methyl-hexadecanoyl, iso-C17) + 0.15452 L-phenylalanine + 0.0030965 Protoheme + 0.18435 L-proline + Protein biosynthesis + 0.0030965 Putrescine + 0.0030965 Pyridoxal 5-phosphate + 0.0030965 Ubiquinone-8 + 0.0030965 Riboflavin + RNA transcription + 0.17946 L-serine + 0.0030965 Siroheme + 0.0030965 sulfate + 0.0030965 Spermidine + 0.001885 minor teichoic acid (acetylgalactosamine glucose phosphate, n=30) + 0.001806 teichuronic acid (GlcA + GalNac, 45 repeating unit) + 0.0030965 5,6,7,8-Tetrahydrofolate + 0.0030965 Thiamine diphosphate + 0.21107 L-threonine + 0.047202 L-tryptophan + 0.12068 L-tyrosine + 0.025011 Undecaprenyl diphosphate + 0.001806 UDP-D-glucuronate + 0.090832 UTP + 0.35223 L-valine + 0.0030965 Zinc → 0.025011 Peptidoglycan polymer (n-1 subunits) + 40 ADP + 0.0030965 apoprotein + Produced biomass + 0.0030965 Cobinamide + 0.0030965 5,6-Dimethylbenzimidazole + 40 H+ + 39.9969 phosphate + 0.48461 Diphosphate  (cytosol)